Phospholipid metabolism in Nocardia yunnanensis

Class: Lipid metabolism. Proteins placed by automatic annotation (unreviewed entries).

Other members. Genes: D7D52_07800 (A0A386Z832), pgsA (D7D52_14315, A0A386ZPB6)
